Organism: Streptoalloteichus hindustanus. Proteins placed by automatic annotation (unreviewed entries).

Other members. Genes: SAMN05444320_11085 (A0A1M5KWW6)

Pathway: protein glycosylation (protein modification) in Streptoalloteichus hindustanus.
